Novobiocin biosynthesis - Blautia pseudococcoides
KEGG pathway byl00401
Organism: Blautia pseudococcoides (Prokaryotes > Bacteria > Clostridia > Blautia)
The steps and any description are KEGG's general ones. This genome's genes are matched to them by orthology.
Class: Metabolism > Biosynthesis of other secondary metabolites

Reactions:
* L-Tyrosine <=> 3-(4-Hydroxyphenyl)pyruvate. L-Tyrosine + 2-Oxoglutarate <=> 3-(4-Hydroxyphenyl)pyruvate + L-Glutamate (R00734, EC 2.6.1.1, 2.6.1.9). Catalysed by histidinol-phosphate aminotransferase: A4V09_21080; aspartate aminotransferase: A4V09_23090.
* Prephenate => 3-(4-Hydroxyphenyl)pyruvate. Prephenate + NAD+ <=> 3-(4-Hydroxyphenyl)pyruvate + CO2 + NADH + H+ (R01728, EC 1.3.1.12). Catalysed by prephenate dehydrogenase: A4V09_07950.
